FAD biosynthesis in Corallococcus terminator

Class: Cofactor biosynthesis. Proteins placed by automatic annotation (unreviewed entries).

Sub-pathway: FAD from FMN
Step 1 of 1: FAD synthase (EC 2.7.7.2); riboflavin kinase (EC 2.7.1.26). Genes: D7V88_06790 (A0A3A8J9T0)
  FMN + ATP + H(+) = FAD + diphosphate [RHEA:17237]
  riboflavin + ATP = FMN + ADP + H(+) [RHEA:14357]
